Heme biosynthesis in Gallibacterium anatis UMN179

Genome GCF_000209675.1 (Gammaproteobacteria); 10 of 14 orthologous groups present.

- GlnS, Glutamyl-tRNA synthetase (COG0008; EC 6.1.1.17): UMN179_RS00700 (WP_013744964.1, 553 aa), UMN179_RS06660 (WP_013746111.1, 483 aa)
- HemA, Glutamyl-tRNA reductase (COG0373; EC 1.2.1.70): UMN179_RS10345 (WP_013746823.1, 440 aa)
- HemL, Glutamate-1-semialdehyde aminotransferase (COG0001; EC 5.4.3.8): UMN179_RS02950 (WP_013745405.1, 428 aa)
- HemB, Delta-aminolevulinic acid dehydratase (porphobilinogen synthase) (COG0113; EC 4.2.1.24): UMN179_RS10520 (WP_013746859.1, 337 aa)
- HemC, Porphobilinogen deaminase (COG0181; EC 2.5.1.61): UMN179_RS11120 (WP_013746980.1, 309 aa)
- HemD, Uroporphyrinogen-III synthase (COG1587; EC 4.2.1.75): UMN179_RS11125 (WP_013746981.1, 252 aa)
- HemE, Uroporphyrinogen-III decarboxylase (COG0407; EC 4.1.1.37): UMN179_RS04465 (WP_013745700.1, 355 aa)
- HemN, Coproporphyrinogen III oxidase, SAM-dependent (COG0635; EC 1.3.98.3): UMN179_RS02450 (WP_013745315.1, 455 aa), UMN179_RS03045 (WP_013745424.1, 463 aa), UMN179_RS06545 (WP_043885269.1, 379 aa)
- FldA, Protoporphyrinogen IX dehydrogenase (menaquionone) (COG0716; EC 1.3.5.3): UMN179_RS05305 (WP_268988174.1, 226 aa), UMN179_RS06125 (WP_013746011.1, 148 aa), UMN179_RS10090 (WP_013746772.1, 174 aa)
- HemH, Protoheme ferro-lyase (ferrochelatase) (COG0276; EC 4.99.1.1): UMN179_RS00370 (WP_013744898.1, 324 aa)
Not found in this genome: HemF (COG0408), HemY (COG1232), HemJ (COG1981), CysG2 (COG1648)
